Carbohydrate-active enzymes of one genome, by CAZy family (locus or protein name [GenBank protein]).
Glycoside Hydrolases (GH) in 7 proteins; GlycosylTransferases (GT) in 28 proteins; Carbohydrate Esterases (CE) in 3 proteins; Carbohydrate-Binding Modules (CBM) in 3 proteins

GH23 (1): KST85_11310 [WYD35800.1]
GH32 (1): KST85_04830 [WYD35492.1]
GH73 (1): KST85_02160 [WYD34990.1]
GH77 (1): KST85_06870 (MalQ) [WYD33615.1]
GH191 (1): KST85_08795 [WYD35789.1]
GT1 (1): KST85_02360 [WYD35030.1]
GT2 (5): KST85_04780 [WYD35482.1]; KST85_08575 [WYD33939.1]; KST85_01655 (fragment) [WYD35765.1]; KST85_05585 [WYD35638.1]; KST85_02370 [WYD35032.1]
GT4 (4): KST85_04800 [WYD35486.1]; KST85_01615 (fragment) [WYD34888.1]; KST85_04805 [WYD35487.1]; KST85_01590 [WYD34884.1]
GT4+CE4 (1): KST85_04270 [WYD35384.1]
GT5 (1): KST85_06895 [WYD33620.1]
GT9 (5): KST85_04775 [WYD35481.1]; KST85_08565 [WYD33937.1]; KST85_08570 [WYD33938.1]; KST85_06210 [WYD33492.1]; KST85_08555 [WYD33935.1]
GT19 (1): KST85_08340 (LpxB) [WYD33895.1]
GT28 (1): KST85_10255 (MurG) [WYD34248.1]
GT30 (1): KST85_02050 (TrmB) [WYD34968.1]
GT35 (1): KST85_06875 [WYD33616.1]
GT51 (2): KST85_08645 [WYD33953.1]; KST85_08430 (PbpC) [WYD33913.1]
GT101 (1): KST85_04770 [WYD35480.1]
GT104 (1): KST85_07610 (EarP) [WYD33759.1]
GT119 (2): KST85_00010 [WYD34602.1]; KST85_05990 (RodA) [WYD35714.1]
GT121 (1): KST85_04810 [WYD35488.1]
CE9 (1): KST85_05405 (NagA) [WYD35602.1]
CE11 (1): KST85_08360 (LpxC) [WYD33899.1]
CBM48+GH13 (2): KST85_06880 (GlgB) [WYD33617.1]; KST85_07160 [WYD33671.1]
CBM50+CBM50 (1): KST85_08910 [WYD34002.1]

Name of this entry: Fusobacterium polymorphum KCOM1275.